Amino sugar and nucleotide sugar metabolism in unclassified Sutterella (metagenomic species pangenome msp_1031)
Subsystem of Gut microbiome atlas model msp_1031, a genome-scale metabolic model of unclassified Sutterella (metagenomic species pangenome msp_1031). It holds 8 reactions.
The model file names no subsystems; reactions are grouped by the subsystem or pathway that their identifiers have in BiGG, VMH, KEGG or MetaCyc, so a group may be only a fragment of its pathway.

1. Hexosaminidase (rxn00016), EC 3.2.1.52
   H2O + Chitobiose => 2 N-Acetyl-D-glucosamine  (cytosol)

2. D-Glucosamine 1-phosphate 1,6-phosphomutase (rxn01485), EC 5.4.2.10, 5.4.2.2
   D-Glucosamine1-phosphate <=> D-Glucosamine phosphate  (cytosol)

3. D-Glucosamine-6-phosphate ketol-isomerase(deaminating) (rxn00552), EC 3.5.99.6
   H2O + D-Glucosamine phosphate <=> NH3 + D-fructose-6-phosphate  (cytosol)

4. Acetyl-CoA:D-glucosamine-1-phosphate N-acetyltransferase (rxn03638), EC 2.3.1.157, 2.3.1.4
   Acetyl-CoA + D-Glucosamine1-phosphate => CoA + H+ + N-Acetyl-D-glucosamine1-phosphate  (cytosol)

5. UTP:N-acetyl-alpha-D-glucosamine-1-phosphate uridylyltransferase (rxn00293), EC 2.7.7.23
   UTP + N-Acetyl-D-glucosamine1-phosphate <=> PPi + UDP-N-acetylglucosamine  (cytosol)

6. Phosphoenolpyruvate:UDP-N-acetyl-D-glucosamine (rxn00461), EC 2.5.1.7
   UDP-N-acetylglucosamine + Phosphoenolpyruvate <=> Phosphate + H+ + UDP-N-acetylglucosamine enolpyruvate  (cytosol)

7. UDP-N-acetylmuramate:NADP+ oxidoreductase (rxn02284), EC 1.1.1.158
   NADH + H+ + UDP-N-acetylglucosamine enolpyruvate => NAD + UDP-MurNAc  (cytosol)

8. UDP-N-acetylmuramate:NADP+ oxidoreductase (rxn02285), EC 1.1.1.158
   NADPH + H+ + UDP-N-acetylglucosamine enolpyruvate => NADP + UDP-MurNAc  (cytosol)